One subsystem of EMBL GEMs Flaviramulus basaltis DSM 18180, a genome-scale metabolic model of Flaviramulus basaltis DSM 18180: 5 reactions and 9 genes.
The model file names no subsystems; reactions are grouped by the subsystem or pathway that their identifiers have in BiGG, VMH, KEGG or MetaCyc, so a group may be only a fragment of its pathway.

- FAD + Glycerol 3-phosphate → Dihydroxyacetone phosphate + FADH2 in the cytosol. Glycerol-3-phosphate dehydrogenase (FAD) (EC 1.1.99.5), encoded by WP_072400246.1.
- Myo-Inositol + NAD+ → H+ + NADH + 2-Inosose in the cytosol. Inositol 2-dehydrogenase (EC 1.1.1.18), encoded by WP_072402293.1 or WP_072403036.1.
- Acetoacetate + Succinyl-CoA → Acetoacetyl-CoA + Succinate in the cytosol. 3-oxoacid CoA-transferase (Succinyl-CoA: acetoacetate) (EC 2.8.3.5), encoded by WP_072400335.1 or WP_072400336.1 or (WP_072400335.1 and WP_072400336.1).
- Menaquinone 8 [cytosol] + Succinate [cytosol] + 2 H+ [periplasm] → Fumarate [cytosol] + 2 H+ [cytosol] + Menaquinol 8 [cytosol]. Fumarate reductase / succinate dehydrogenase (irreversible) (periplasmic, membrane potential dissipating), encoded by WP_072400181.1 and WP_072400182.1 and WP_072400183.1.
- ATP + Phosphate + Pyruvate → AMP + H+ + Phosphoenolpyruvate + Diphosphate in the cytosol. Pyruvate,phosphate dikinase. (EC 2.7.9.1), encoded by WP_072402637.1.

Subsystem: Central Metabolism